Organism: Saezia sanguinis. Proteins placed by automatic annotation (unreviewed entries).

Member: 3-hydroxyacyl-CoA dehydrogenase (EC 1.1.1.35). Genes: fadN (CUZ56_02462, A0A433SAW0)
  a (3S)-3-hydroxyacyl-CoA + NAD(+) = a 3-oxoacyl-CoA + NADH + H(+) [RHEA:22432]

Pathway: fatty acid beta-oxidation (lipid metabolism) in Saezia sanguinis.
